Cysteine Metabolism in Halolactibacillus miurensis DSM 17074
Subsystem of EMBL GEMs Halolactibacillus miurensis DSM 17074, a genome-scale metabolic model of Halolactibacillus miurensis DSM 17074. It holds 12 reactions and 12 genes.
The model file names no subsystems; reactions are grouped by the subsystem or pathway that their identifiers have in BiGG, VMH, KEGG or MetaCyc, so a group may be only a fragment of its pathway.

- Cys-Gly + H2O → L-Cysteine + Glycine in the cytosol. Alanyl aminopeptidase (cys-gly) (EC 3.4.13.18), encoded by WP_089852816.1 or WP_089852855.1.
- O-Acetyl-L-serine + Reduced thioredoxin + Thiosulfate ⇌ Acetate + L-Cysteine + H+ + Sulfite + Oxidized thioredoxin in the cytosol. Cysteine synthase  Thiosulfate (EC 2.5.1.47, 2.5.1.49, 4.2.99.8), encoded by WP_089854572.1.
- L-Cysteine + H2O → Hydrogen sulfide + Ammonium + Pyruvate in the cytosol. Cysteine Desulfhydrase (EC 4.4.1.8), encoded by WP_062323037.1.
- O-Acetyl-L-serine + Hydrogen sulfide → Acetate + L-Cysteine + H+ in the cytosol. Cysteine synthase (EC 2.5.1.65), encoded by WP_062321719.1 or WP_089854572.1.
- L-Cysteine → L-Alanine + Sulfur in the cytosol. Cysteine desulfurase, encoded by WP_089852816.1.
- O-Acetyl-L-serine + Hydrogen sulfide → Acetate + L-Cysteine in the cytosol. Cysteine synthase (EC 2.5.1.47, 2.5.1.65), encoded by WP_089854572.1.
- ATP + GTP + H2O + Sulfate → Adenosine 5'-phosphosulfate + GDP + Phosphate + Diphosphate in the cytosol. Sulfate adenyltransferase (EC 2.7.7.4), encoded by WP_062321758.1.
- Adenosine 5'-phosphosulfate + ATP → ADP + H+ + 3'-Phosphoadenylyl sulfate in the cytosol. Adenylyl-sulfate kinase (EC 2.7.1.25), encoded by WP_089855651.1.
- 3'-Phosphoadenylyl sulfate + Reduced thioredoxin → 2 H+ + Adenosine 3',5'-bisphosphate + Sulfite + Oxidized thioredoxin in the cytosol. Phosphoadenylyl-sulfate reductase (thioredoxin) (EC 1.8.4.8), encoded by WP_062320908.1.
- H2O + Adenosine 3',5'-bisphosphate → AMP + Phosphate in the cytosol. 3',5'-bisphosphate nucleotidase (EC 3.1.3.7), no gene assigned.
- Acetyl-CoA + L-Serine ⇌ O-Acetyl-L-serine + CoA in the cytosol. Serine O-acetyltransferase (EC 2.3.1.30), encoded by WP_062321729.1 or WP_089853585.1.
- O-Acetyl-L-serine + Thiosulfate → Acetate + S-Sulfo-L-cysteine in the cytosol. O-acetyl-L-serine sulfhydrylase (EC 2.5.1.47), encoded by WP_089853021.1 or WP_089853696.1 or WP_089854572.1.

Genes: WP_089855651.1, WP_089854572.1, WP_089852816.1, WP_089852855.1, WP_062323037.1, WP_062321719.1, WP_062320908.1, WP_062321758.1, WP_062321729.1, WP_089853585.1, WP_089853021.1, WP_089853696.1